Tetrahydrofolate biosynthesis in Paenibacillus curdlanolyticus YK9

Class: Cofactor biosynthesis. Proteins placed by automatic annotation (unreviewed entries).

Sub-pathway: 2-amino-4-hydroxy-6-hydroxymethyl-7,8-dihydropteridine diphosphate from 7,8-dihydroneopterin triphosphate
Step 3 of 4: dihydroneopterin aldolase (EC 4.1.2.25). Genes: PaecuDRAFT_2108 (E0I8X4)
  7,8-dihydroneopterin = 6-hydroxymethyl-7,8-dihydropterin + glycolaldehyde [RHEA:10540]
Step 4 of 4: 2-amino-4-hydroxy-6-hydroxymethyldihydropteridine diphosphokinase (EC 2.7.6.3). Genes: PaecuDRAFT_2107 (E0I8X3)
  6-hydroxymethyl-7,8-dihydropterin + ATP = (7,8-dihydropterin-6-yl)methyl diphosphate + AMP + H(+) [RHEA:11412]

Sub-pathway: 7,8-dihydrofolate from 2-amino-4-hydroxy-6-hydroxymethyl-7,8-dihydropteridine diphosphate and 4-aminobenzoate
Step 1 of 2: dihydropteroate synthase (EC 2.5.1.15). Genes: PaecuDRAFT_2109 (E0I8X5)
  (7,8-dihydropterin-6-yl)methyl diphosphate + 4-aminobenzoate = 7,8-dihydropteroate + diphosphate [RHEA:19949]

Sub-pathway: 5,6,7,8-tetrahydrofolate from 7,8-dihydrofolate
Step 1 of 1: dihydrofolate reductase (EC 1.5.1.3). Genes: PaecuDRAFT_0792 (E0I570)
  (6S)-5,6,7,8-tetrahydrofolate + NADP(+) = 7,8-dihydrofolate + NADPH + H(+) [RHEA:15009]
